phaeogem Chordaria linearis: UDP-N-acetyl-D-galactosamine biosynthesis III
Organism: Chordaria linearis
3 reactions and 11 genes.

1. beta-D-Glucose 6-phosphate ketol-isomerase
   α-D-glucose 6-phosphate ⇌ β-D-fructofuranose 6-phosphate  (cytosol)
   Genes: (C_linearis_contig2_4957_1) or (C_linearis_contig20_5061_1) or (C_linearis_contig38_9451_1) or (C_linearis_contig62_13529_1)

2. D-fructose-6-phosphate amidotransferase
   β-D-fructofuranose 6-phosphate + L-glutamine ⇌ D-glucosamine 6-phosphate + L-glutamate  (cytosol)
   Genes: (C_linearis_contig25_6288_1) or (C_linearis_contig4_9835_1) or (C_linearis_contig83_16059_1 and C_linearis_contig100_683_1) or (C_linearis_contig83_16059_1) or (C_linearis_contig4_9835_1 and C_linearis_contig83_16059_1 and C_linearis_contig100_683_1)

3. RXN-13760
   UTP + N-acetyl-α-D-galactosamine 1-phosphate + H+ → diphosphate + UDP-N-acetyl-α-D-galactosamine  (cytosol)
   Genes: (C_linearis_contig55_12481_1) or (C_linearis_contig16_3631_1) or (C_linearis_contig60_13318_1)

Genes: C_linearis_contig25_6288_1, C_linearis_contig4_9835_1, C_linearis_contig83_16059_1, C_linearis_contig100_683_1, C_linearis_contig2_4957_1, C_linearis_contig20_5061_1, C_linearis_contig38_9451_1, C_linearis_contig62_13529_1, C_linearis_contig55_12481_1, C_linearis_contig16_3631_1, C_linearis_contig60_13318_1